Lysine degradation - Pseudomonas mucidolens
KEGG pathway pmud00310
Organism: Pseudomonas mucidolens (Prokaryotes > Bacteria > other Gammaproteobacteria > Pseudomonas)
Genes are placed on KEGG's reference pathway by orthology. The organism may not use every step.
Class: Metabolism > Amino acid metabolism

Lysine degradation, bacteria, L-lysine => glutarate => succinate/acetyl-CoA (module M00957, complete in this genome)
1) L-Lysine => 5-Aminopentanamide. L-Lysine + Oxygen <=> 5-Aminopentanamide + CO2 + H2O (R00449, EC 1.13.12.2). Catalysed by lysine 2-monooxygenase: NCTC8068_04895.
2) 5-Aminopentanamide => 5-Aminopentanoate. 5-Aminopentanamide + H2O <=> 5-Aminopentanoate + Ammonia (R02273, EC 3.5.1.30). Catalysed by 5-aminopentanamidase: ramA_4 (NCTC8068_04896).
3) 5-Aminopentanoate <=> 5-Oxopentanoate. 5-Aminopentanoate + 2-Oxoglutarate <=> 5-Oxopentanoate + L-Glutamate (R02274, EC 2.6.1.48). Catalysed by 5-aminovalerate/4-aminobutyrate aminotransferase: gabT_1 (NCTC8068_00217).
4) 5-Oxopentanoate <=> Glutarate. 5-Oxopentanoate + NAD+ + H2O <=> Glutarate + NADH + H+ (R02401, EC 1.2.1.20). Catalysed by succinate-semialdehyde dehydrogenase / glutarate-semialdehyde dehydrogenase: gabD_1 (NCTC8068_02515), gabD_2 (NCTC8068_03394), gabD1 (NCTC8068_00215).
5) Glutarate + 2-Oxoglutarate => (S)-2-Hydroxyglutarate + Succinate. Reaction R12216. No gene is listed for this step.
6) (S)-2-Hydroxyglutarate => 2-Oxoglutarate. Reaction R12217. No gene is listed for this step.
7) From the product of step 4: Glutarate => Glutaryl-CoA. Glutarate + Succinyl-CoA <=> Glutaryl-CoA + Succinate (R13035, EC 2.8.3.-). Catalysed by glutaryl-CoA transferase: frc_1 (NCTC8068_00113).
8) Glutaryl-CoA => Crotonoyl-CoA. Glutaryl-CoA + Electron-transferring flavoprotein <=> Crotonoyl-CoA + Reduced electron-transferring flavoprotein + CO2 (R02488, EC 1.3.8.6). Catalysed by glutaryl-CoA dehydrogenase: mmgC1 (NCTC8068_00112).
9) Crotonoyl-CoA => (S)-3-Hydroxybutanoyl-CoA. (S)-3-Hydroxybutanoyl-CoA <=> Crotonoyl-CoA + H2O (R03026, EC 4.2.1.17). Catalysed by enoyl-CoA hydratase: echA8_3 (NCTC8068_02308); 3-hydroxyacyl-CoA dehydrogenase / enoyl-CoA hydratase / 3-hydroxybutyryl-CoA epimerase: fadJ (NCTC8068_01504); 3-hydroxyacyl-CoA dehydrogenase / enoyl-CoA hydratase / 3-hydroxybutyryl-CoA epimerase / enoyl-CoA isomerase: fadB (NCTC8068_01670).
10) (S)-3-Hydroxybutanoyl-CoA <=> Acetoacetyl-CoA. (S)-3-Hydroxybutanoyl-CoA + NAD+ <=> Acetoacetyl-CoA + NADH + H+ (R01975, EC 1.1.1.35). Catalysed by 3-hydroxyacyl-CoA dehydrogenase / enoyl-CoA hydratase / 3-hydroxybutyryl-CoA epimerase: fadJ; 3-hydroxyacyl-CoA dehydrogenase / enoyl-CoA hydratase / 3-hydroxybutyryl-CoA epimerase / enoyl-CoA isomerase: fadB.
11) Acetoacetyl-CoA => Acetyl-CoA. 2 Acetyl-CoA <=> CoA + Acetoacetyl-CoA (R00238, EC 2.3.1.9). Catalysed by acetyl-CoA C-acetyltransferase: fadA_1 (NCTC8068_01503), thlA_1 (NCTC8068_02306), fadI2 (NCTC8068_02795), thlA_2 (NCTC8068_03229), fadI (NCTC8068_00640).

Lysine degradation, bacteria, L-lysine => D-lysine => succinate (module M00960, partly present)
1) L-Lysine <=> D-Lysine (R00460, EC 5.1.1.10). Catalysed by amino-acid racemase: ygeA (NCTC8068_02291).
2) D-Lysine => 6-Amino-2-oxohexanoate. Reaction R13034. No gene is listed for this step.
3) 6-Amino-2-oxohexanoate => Delta1-Piperideine-2-carboxylate. 6-Amino-2-oxohexanoate <=> Delta1-Piperideine-2-carboxylate + H2O (R04175). Non-enzymatic.
4) Delta1-Piperideine-2-carboxylate => L-Pipecolate. L-Pipecolate + NADP+ <=> Delta1-Piperideine-2-carboxylate + NADPH + H+ (R02203, EC 1.5.1.21). Catalysed by delta1-piperideine-2-carboxylate reductase: ybiC (NCTC8068_02634).
5) L-Pipecolate => (S)-2,3,4,5-Tetrahydropyridine-2-carboxylate. (S)-2,3,4,5-Tetrahydropyridine-2-carboxylate <=> L-Pipecolate (R08414). Catalysed by L-pipecolate oxidase: puuB_1 (NCTC8068_00553).
6) (S)-2,3,4,5-Tetrahydropyridine-2-carboxylate => L-2-Aminoadipate 6-semialdehyde. Reaction R02317. No gene is listed for this step.
7) L-2-Aminoadipate 6-semialdehyde <=> L-2-Aminoadipate (R13037). Catalysed by L-aminoadipate-semialdehyde dehydrogenase: gabD2 (NCTC8068_00550).
8) L-2-Aminoadipate <=> 2-Oxoadipate. L-2-Aminoadipate + 2-Oxoglutarate <=> 2-Oxoadipate + L-Glutamate (R01939, EC 2.6.1.39). Catalysed by 2-aminoadipate transaminase: gabT_2 (NCTC8068_01008).
9) 2-Oxoadipate => (R)-2-Hydroxyglutarate. 2-Oxoadipate + Oxygen <=> (R)-2-Hydroxyglutarate + CO2 (R13011, EC 1.13.11.93). Catalysed by 2-oxoadipate dioxygenase/decarboxylase: NCTC8068_01978.
10) (R)-2-Hydroxyglutarate => 2-Oxoglutarate. Reaction R13036. No gene is listed for this step.
11) 2-Oxoglutarate => Succinate. Reaction R12216. No gene is listed for this step.

Further reactions
[Dihydrolipoyllysine-residue succinyltransferase] S-glutaryldihydrolipoyllysine => Glutaryl-CoA. Glutaryl-CoA + Enzyme N6-(dihydrolipoyl)lysine <=> CoA + [Dihydrolipoyllysine-residue succinyltransferase] S-glutaryldihydrolipoyllysine (R02571, EC 2.3.1.61). Catalysed by 2-oxoglutarate dehydrogenase E2 component (dihydrolipoamide succinyltransferase): sucB (NCTC8068_03720).
Enzyme N6-(dihydrolipoyl)lysine => Enzyme N6-(lipoyl)lysine. Enzyme N6-(dihydrolipoyl)lysine + NAD+ <=> Enzyme N6-(lipoyl)lysine + NADH + H+ (R07618, EC 1.8.1.4). Catalysed by dihydrolipoyl dehydrogenase: bkdC (NCTC8068_03204), lpdG (NCTC8068_03719).
4-Trimethylammoniobutanal => 4-Trimethylammoniobutanoate. 4-Trimethylammoniobutanal + NAD+ + H2O <=> 4-Trimethylammoniobutanoate + NADH + H+ (R03283, EC 1.2.1.3). Catalysed by aldehyde dehydrogenase (NAD+): NCTC8068_02118.
4-Trimethylammoniobutanoate => Carnitine. 4-Trimethylammoniobutanoate + 2-Oxoglutarate + Oxygen <=> Carnitine + Succinate + CO2 (R02397, EC 1.14.11.1). Catalysed by gamma-butyrobetaine dioxygenase: NCTC8068_04968.

Modules complete in this genome
Lysine degradation, bacteria, L-lysine => glutarate => succinate/acetyl-CoA (M00957)
